Spermidine biosynthesis in Mycolicibacterium rutilum

Class: Amine and polyamine biosynthesis. Proteins placed by automatic annotation (unreviewed entries).

Sub-pathway: spermidine from putrescine
Step 1 of 1: spermidine synthase (EC 2.5.1.16). Genes: speE (SAMN04489835_5108, A0A1H6LLC7)
  S-adenosyl 3-(methylsulfanyl)propylamine + putrescine = S-methyl-5'-thioadenosine + spermidine + H(+) [RHEA:12721]
